EMBL GEMs Microbacterium oxydans: Polyprenyl Metabolism
Organism: Microbacterium oxydans
4 reactions and 1 gene.
The model file names no subsystems; reactions are grouped by the subsystem or pathway that their identifiers have in BiGG, VMH, KEGG or MetaCyc, so a group may be only a fragment of its pathway.

1. DCPDPS
   Farnesyl diphosphate + 7 Isopentenyl diphosphate → 7 Diphosphate + (E,E,E,E,E,E,E,Z,Z) Decaprenyl diphosphate  (cytosol)

2. UDPDPS2
   Isopentenyl diphosphate + (E,E,E,E,E,E,E,Z,Z) Decaprenyl diphosphate → Diphosphate + Undecaprenyl diphosphate  (cytosol)
   Genes: WP_029261730.1

3. Decaprenyl synthase, EC 2.5.1.91
   Farnesyl diphosphate + 7 Isopentenyl diphosphate → 7 Diphosphate + All trans Decaprenyl diphosphate  (cytosol)

4. Undecaprenyl-diphosphate synthase
   Isopentenyl diphosphate + All trans Decaprenyl diphosphate → Diphosphate + Undecaprenyl diphosphate  (cytosol)
   Genes: WP_029261730.1